Chloroalkane and chloroalkene degradation - Terricaulis silvestris
KEGG pathway tsv00625
Organism: Terricaulis silvestris (Prokaryotes > Bacteria > Alphaproteobacteria > Terricaulis)
Genes are placed on KEGG's reference pathway by orthology. The organism may not use every step.
Class: Metabolism > Xenobiotics biodegradation and metabolism

Reactions
  1,2-Dichloroethane => 2-Chloroethanol. 1,2-Dichloroethane + H2O <=> 2-Chloroethanol + Hydrochloric acid (R05284, EC 3.8.1.5). Catalysed by haloalkane dehalogenase: dhmA (DSM104635_01627).
  Chloroacetaldehyde => Chloroacetic acid. Chloroacetaldehyde + NAD+ + H2O <=> Chloroacetic acid + NADH + H+ (R05286, EC 1.2.1.3). Catalysed by aldehyde dehydrogenase (NAD+): geoB (DSM104635_00614), ald_2 (DSM104635_03955).
  trans-1,3-Dichloropropene => trans-3-Chloro-2-propene-1-ol. trans-1,3-Dichloropropene + H2O <=> trans-3-Chloro-2-propene-1-ol + Hydrochloric acid (R05367, EC 3.8.1.5). Catalysed by haloalkane dehalogenase: dhmA.
  trans-3-Chloro-2-propene-1-ol => trans-3-Chloroallyl aldehyde. trans-3-Chloro-2-propene-1-ol + NAD+ <=> trans-3-Chloroallyl aldehyde + NADH + H+ (R05233, EC 1.1.1.1). Catalysed by S-(hydroxymethyl)glutathione dehydrogenase / alcohol dehydrogenase: flhA_2 (DSM104635_00509), flhA_3 (DSM104635_03612); alcohol dehydrogenase, propanol-preferring: DSM104635_01453.
  trans-3-Chloroallyl aldehyde => trans-3-Chloroacrylic acid. trans-3-Chloroallyl aldehyde + H2O <=> trans-3-Chloroacrylic acid + 2 H+ (R05237, EC 1.2.1.3). Catalysed by aldehyde dehydrogenase (NAD+): geoB, ald_2.
  cis-1,3-Dichloropropene => cis-3-Chloro-2-propene-1-ol. cis-1,3-Dichloropropene + H2O <=> cis-3-Chloro-2-propene-1-ol + Hydrochloric acid (R05368, EC 3.8.1.5). Catalysed by haloalkane dehalogenase: dhmA.
  cis-3-Chloro-2-propene-1-ol => cis-3-Chloroallyl aldehyde. cis-3-Chloro-2-propene-1-ol + NAD+ <=> cis-3-Chloroallyl aldehyde + NADH + H+ (R05234, EC 1.1.1.1). Catalysed by S-(hydroxymethyl)glutathione dehydrogenase / alcohol dehydrogenase: flhA_2, flhA_3; alcohol dehydrogenase, propanol-preferring: DSM104635_01453.
  cis-3-Chloroallyl aldehyde => cis-3-Chloroacrylic acid. cis-3-Chloroallyl aldehyde + H2O <=> cis-3-Chloroacrylic acid + 2 H+ (R05238, EC 1.2.1.3). Catalysed by aldehyde dehydrogenase (NAD+): geoB, ald_2.
